Organism: Punica granatum
Source: MapMan bin assignment (PLAZA 5.0)

Genes assigned to this bin (1):
- PGR042G3173

MapMan bin: Cell cycle organisation > cell cycle control > cyclin-dependent regulation > cyclin activities > cyclin (CYCJ)
Identifier: 13.1.1.1.6
Parent bin: Cell cycle organisation > cell cycle control > cyclin-dependent regulation > cyclin activities
